7-cyano-7-deazaguanine biosynthesis in Beggiatoa alba B18LD

Class: Purine metabolism. Proteins placed by automatic annotation (unreviewed entries).

Member: 6-carboxytetrahydropterin synthase (EC 4.1.2.50). Genes: BegalDRAFT_1373 (I3CF74)
  7,8-dihydroneopterin 3'-triphosphate + H2O = 6-carboxy-5,6,7,8-tetrahydropterin + triphosphate + acetaldehyde + 2 H(+) [RHEA:27966]
Member: 7-carboxy-7-deazaguanine synthase (EC 4.3.99.3). Genes: queE (BegalDRAFT_1857, I3CGI8)
  6-carboxy-5,6,7,8-tetrahydropterin + H(+) = 7-carboxy-7-carbaguanine + NH4(+) [RHEA:27974]
Member: 7-cyano-7-deazaguanine synthase (EC 6.3.4.20). Genes: queC (BegalDRAFT_1951, I3CGT0)
  7-carboxy-7-carbaguanine + NH4(+) + 2 ATP = 7-cyano-7-carbaguanine + 2 AMP + 2 diphosphate + 2 H(+) [RHEA:27982]
